EMBL GEMs Nesterenkonia alba DSM 19423: Galactose metabolism
Organism: Nesterenkonia alba DSM 19423
4 reactions and 2 genes.
The model file names no subsystems; reactions are grouped by the subsystem or pathway that their identifiers have in BiGG, VMH, KEGG or MetaCyc, so a group may be only a fragment of its pathway.

- Alpha-D-Galactose 1-phosphate + H+ + UTP ⇌ Diphosphate + UDPgalactose in the cytosol. Galactose 1 phosphate uridylyltransferase (EC 2.7.7.64), encoded by WP_022872995.1.
- H2O + Raffinose → D-Galactose + Sucrose in the cytosol. Raffinose galactohydrolase (EC 3.2.1.22), encoded by WP_022873002.1.
- H2O + Tryptophanyl-beta-D-glucuronide → D-Glucuronate + H+ + L-Tryptophan in the cytosol. Beta-glucuronidase (tryptophanyl), no gene assigned.
- L-Tryptophan + UDP-D-glucuronate ⇌ UDP + Tryptophanyl-beta-D-glucuronide in the cytosol. Glucuronosyltransferase (tryptophanyl), no gene assigned.

Genes: WP_022872995.1, WP_022873002.1